Pathway: Carbapenem biosynthesis - Aureliella helgolandensis
KEGG pathway ahel00332
Organism: Aureliella helgolandensis (Prokaryotes > Bacteria > Planctomycetota > Aureliella)
Derived from the reference map by orthology, which does not show that the pathway is active here.
Class: Metabolism > Biosynthesis of other secondary metabolites

Carbapenems are broad-spectrum beta-lactam antibiotics, which are often considered as the antibiotics of last resort. A naturally occurring carbapenem, thienamycin, was first discovered in Streptomyces cattleya. This diagram shows how a simple carbapenem, carbapenem-3-carboxylate, is synthesized from malonyl-CoA and pyrroline-5-carboxylate. For structurally complex carbapenems, such as thienamycin, olivanic acid, epi-thienamycin and carbapenems of the OA-6129 group, uncertainty remains about the mechanism and timing for the inversion of the C-5 carbapenam bridgehead, the desaturation of the C-2/C-3 bond and the attachment of the C-2 and C-6 side chains.

## Reactions
* L-Glutamate => L-Glutamyl 5-phosphate. ATP + L-Glutamate <=> ADP + L-Glutamyl 5-phosphate (R00239, EC 2.7.2.11). Catalysed by glutamate 5-kinase: proB (Q31a_11050).
* L-Glutamyl 5-phosphate => L-Glutamate 5-semialdehyde. L-Glutamate 5-semialdehyde + Orthophosphate + NADP+ <=> L-Glutamyl 5-phosphate + NADPH + H+ (R03313, EC 1.2.1.41). Catalysed by glutamate-5-semialdehyde dehydrogenase: proA (Q31a_13480).
